Cholesterol metabolism in Echinococcus multilocularis

Class: Steroid metabolism. Proteins placed by automatic annotation (unreviewed entries).

Member: adrenodoxin-NADP(+) reductase (EC 1.18.1.6). Genes: A0A068Y1H7
  2 reduced [adrenodoxin] + NADP(+) + H(+) = 2 oxidized [adrenodoxin] + NADPH [RHEA:42312]
